# Protein biosynthesis > translation elongation > eEF2 mRNA-translocation factor activity > regulatory eEF2 diphthamide-modification > diphthamide biosynthesis chaperone (DPH3)

Organism: Magnolia biondii
Source: MapMan bin assignment (PLAZA 5.0)

Genes assigned to this bin (2):
- MBI05_g33249_MAGBIO
- MBI15_g36679_MAGBIO

Identifier: 17.5.2.2.3
Parent bin: Protein biosynthesis > translation elongation > eEF2 mRNA-translocation factor activity > regulatory eEF2 diphthamide-modification
